Lipid IV(A) biosynthesis in Dyadobacter sediminis

Class: Glycolipid biosynthesis. Proteins placed by automatic annotation (unreviewed entries).

Sub-pathway: lipid IV(A) from (3R)-3-hydroxytetradecanoyl-[acyl-carrier-protein] and UDP-N-acetyl-alpha-D-glucosamine
Step 2 of 6: UDP-3-O-acyl-N-acetylglucosamine deacetylase (EC 3.5.1.108); 3-hydroxyacyl-[acyl-carrier-protein] dehydratase (EC 4.2.1.59). Genes: lpxC (FEM55_08625, A0A5R9KE19)
  a UDP-3-O-[(3R)-3-hydroxyacyl]-N-acetyl-alpha-D-glucosamine + H2O = a UDP-3-O-[(3R)-3-hydroxyacyl]-alpha-D-glucosamine + acetate [RHEA:67816]
  a (3R)-hydroxyacyl-[ACP] = a (2E)-enoyl-[ACP] + H2O [RHEA:13097]
Step 6 of 6: tetraacyldisaccharide 4'-kinase (EC 2.7.1.130). Genes: lpxK (FEM55_02390, A0A5R9KIS6)
  a lipid A disaccharide + ATP = a lipid IVA + ADP + H(+) [RHEA:67840]
